Tetrahydrofolate biosynthesis in Pseudomonas cerasi

Class: Cofactor biosynthesis. Proteins placed by automatic annotation (unreviewed entries).

Sub-pathway: 2-amino-4-hydroxy-6-hydroxymethyl-7,8-dihydropteridine diphosphate from 7,8-dihydroneopterin triphosphate
Step 3 of 4: dihydroneopterin aldolase (EC 4.1.2.25); 7,8-dihydroneopterin epimerase (EC 5.1.99.8). Genes: PL963_00756 (A0A193SIX7)
  7,8-dihydroneopterin = 6-hydroxymethyl-7,8-dihydropterin + glycolaldehyde [RHEA:10540]
  7,8-dihydroneopterin = 7,8-dihydromonapterin [RHEA:45328]

Sub-pathway: 7,8-dihydrofolate from 2-amino-4-hydroxy-6-hydroxymethyl-7,8-dihydropteridine diphosphate and 4-aminobenzoate
Step 1 of 2: dihydropteroate synthase (EC 2.5.1.15). Genes: folP (PL963_04270, A0A193SUZ1)
  (7,8-dihydropterin-6-yl)methyl diphosphate + 4-aminobenzoate = 7,8-dihydropteroate + diphosphate [RHEA:19949]
Step 2 of 2: tetrahydrofolate synthase (EC 6.3.2.17); dihydrofolate synthase (EC 6.3.2.12). Genes: folC (PL963_01554, A0A193SLN7)
  (6S)-5,6,7,8-tetrahydrofolyl-(gamma-L-Glu)(n) + L-glutamate + ATP = (6S)-5,6,7,8-tetrahydrofolyl-(gamma-L-Glu)(n+1) + ADP + phosphate + H(+) [RHEA:10580]
  7,8-dihydropteroate + L-glutamate + ATP = 7,8-dihydrofolate + ADP + phosphate + H(+) [RHEA:23584]
  (6R)-5,10-methylenetetrahydrofolyl-(gamma-L-Glu)(n) + L-glutamate + ATP = (6R)-5,10-methylenetetrahydrofolyl-(gamma-L-Glu)(n+1) + ADP + phosphate + H(+) [RHEA:51912]
  10-formyltetrahydrofolyl-(gamma-L-Glu)(n) + L-glutamate + ATP = 10-formyltetrahydrofolyl-(gamma-L-Glu)(n+1) + ADP + phosphate + H(+) [RHEA:51904]

Sub-pathway: 5,6,7,8-tetrahydrofolate from 7,8-dihydrofolate
Step 1 of 1: dihydrofolate reductase (EC 1.5.1.3). Genes: PL963_00850 (A0A193SIF5)
  (6S)-5,6,7,8-tetrahydrofolate + NADP(+) = 7,8-dihydrofolate + NADPH + H(+) [RHEA:15009]

Not placed at a step:
Other members. Genes: PL963_00755 (A0A193SIP5), folK (PL963_00498, A0A193SJL5)
